Pathway: Cysteine and methionine metabolism - Rhodanobacter denitrificans
KEGG pathway rhd00270
Organism: Rhodanobacter denitrificans (Prokaryotes > Bacteria > other Gammaproteobacteria > Rhodanobacter)
Projected from a reference pathway through KEGG orthologs, so not all of it need apply to this organism.
Class: Metabolism > Amino acid metabolism

Cysteine and methionine are sulfur-containing amino acids. Cysteine is synthesized from serine through different pathways in different organism groups. In bacteria and plants, cysteine is converted from serine (via acetylserine) by transfer of hydrogen sulfide. In animals, methionine-derived homocysteine is used as sulfur source and its condensation product with serine (cystathionine) is converted to cysteine. Cysteine is metabolized to pyruvate in multiple routes. Methionine is an essential amino acid, which animals cannot synthesize. In bacteria and plants, methionine is synthesized from aspartate. S-Adenosylmethionine (SAM), synthesized from methionine and ATP, is a methyl group donor in many important transfer reactions including DNA methylation for regulation of gene expression. SAM may also be used to regenerate methionine in the methionine salvage pathway.

## Methionine salvage pathway (module M00034, complete in this genome)
1. L-Methionine => S-Adenosyl-L-methionine. Orthophosphate + Diphosphate + S-Adenosyl-L-methionine <=> ATP + L-Methionine + H2O (R00177, EC 2.5.1.6). Catalysed by S-adenosylmethionine synthetase: R2APBS1_3289.
2. S-Adenosyl-L-methionine => S-Adenosylmethioninamine. S-Adenosyl-L-methionine + H+ <=> S-Adenosylmethioninamine + CO2 (R00178, EC 4.1.1.50). Catalysed by S-adenosylmethionine decarboxylase: R2APBS1_1692, R2APBS1_3391.
3. S-Adenosylmethioninamine => 5'-Methylthioadenosine. S-Adenosylmethioninamine + Putrescine <=> 5'-Methylthioadenosine + Spermidine (R01920, EC 2.5.1.16). Catalysed by spermidine synthase: R2APBS1_3860.
4. 5'-Methylthioadenosine => 5-Methylthio-D-ribose. Reaction R01401. No gene is listed for this step.
5. 5-Methylthio-D-ribose => S-Methyl-5-thio-D-ribose 1-phosphate. Reaction R04143. No gene is listed for this step.
  Alternative to steps 4-5: 5'-Methylthioadenosine => S-Methyl-5-thio-D-ribose 1-phosphate. 5'-Methylthioadenosine + Orthophosphate <=> Adenine + S-Methyl-5-thio-D-ribose 1-phosphate (R01402, EC 2.4.2.28). Catalysed by purine-nucleoside/S-methyl-5'-thioadenosine phosphorylase / adenosine deaminase: R2APBS1_0702.
6. S-Methyl-5-thio-D-ribose 1-phosphate <=> S-Methyl-5-thio-D-ribulose 1-phosphate (R04420, EC 5.3.1.23). Catalysed by methylthioribose-1-phosphate isomerase: R2APBS1_1483.
7. S-Methyl-5-thio-D-ribulose 1-phosphate => 2,3-Diketo-5-methylthiopentyl-1-phosphate. S-Methyl-5-thio-D-ribulose 1-phosphate <=> 2,3-Diketo-5-methylthiopentyl-1-phosphate + H2O (R07392, EC 4.2.1.109). Catalysed by methylthioribulose-1-phosphate dehydratase: R2APBS1_1377.
8. 2,3-Diketo-5-methylthiopentyl-1-phosphate => 2-Hydroxy-3-keto-5-methylthiopentenyl-1-phosphate. Reaction R07393. No gene is listed for this step.
9. 2-Hydroxy-3-keto-5-methylthiopentenyl-1-phosphate => 1,2-Dihydroxy-5-(methylthio)pent-1-en-3-one. Reaction R07394. No gene is listed for this step.
  Alternative to steps 8-9: 2,3-Diketo-5-methylthiopentyl-1-phosphate => 1,2-Dihydroxy-5-(methylthio)pent-1-en-3-one. 2,3-Diketo-5-methylthiopentyl-1-phosphate + H2O <=> 1,2-Dihydroxy-5-(methylthio)pent-1-en-3-one + Orthophosphate (R07395, EC 3.1.3.77). Catalysed by enolase-phosphatase E1: R2APBS1_1375.
10. 1,2-Dihydroxy-5-(methylthio)pent-1-en-3-one => 4-Methylthio-2-oxobutanoic acid. 1,2-Dihydroxy-5-(methylthio)pent-1-en-3-one + Oxygen <=> 4-Methylthio-2-oxobutanoic acid + Formate (R07364, EC 1.13.11.54). Catalysed by 1,2-dihydroxy-3-keto-5-methylthiopentene dioxygenase: R2APBS1_1376.
11. 4-Methylthio-2-oxobutanoic acid => L-Methionine. 4-Methylthio-2-oxobutanoic acid + L-Glutamate <=> L-Methionine + 2-Oxoglutarate (R07396, EC 2.6.1.57). Catalysed by aromatic-amino-acid transaminase: R2APBS1_3581.

## Methionine degradation (module M00035, complete in this genome)
1. L-Methionine => S-Adenosyl-L-methionine. Reaction R00177 (R2APBS1_3289), as in step 1 of module M00034.
2. S-Adenosyl-L-methionine => S-Adenosyl-L-homocysteine. S-Adenosyl-L-methionine + DNA cytosine <=> S-Adenosyl-L-homocysteine + 5-Methylcytosine in DNA (R04858, EC 2.1.1.37). Catalysed by DNA (cytosine-5)-methyltransferase 1: R2APBS1_0423.
3. S-Adenosyl-L-homocysteine => L-Homocysteine. S-Adenosyl-L-homocysteine + H2O <=> Adenosine + L-Homocysteine (R00192, EC 3.13.2.1). Catalysed by adenosylhomocysteinase: R2APBS1_3295.
4. L-Serine + L-Homocysteine => L-Cystathionine. L-Serine + L-Homocysteine <=> L-Cystathionine + H2O (R01290, EC 4.2.1.22). Catalysed by cystathionine beta-synthase: R2APBS1_0565.

## Methionine biosynthesis, aspartate => homoserine => methionine (module M00017, partly present)
1. L-Aspartate => 4-Phospho-L-aspartate. ATP + L-Aspartate <=> ADP + 4-Phospho-L-aspartate (R00480, EC 2.7.2.4). Catalysed by bifunctional diaminopimelate decarboxylase / aspartate kinase: R2APBS1_3192.
2. 4-Phospho-L-aspartate => L-Aspartate 4-semialdehyde. L-Aspartate 4-semialdehyde + Orthophosphate + NADP+ <=> 4-Phospho-L-aspartate + NADPH + H+ (R02291, EC 1.2.1.11). Catalysed by aspartate-semialdehyde dehydrogenase: R2APBS1_1343.
3. L-Aspartate 4-semialdehyde <=> L-Homoserine. L-Homoserine + NAD+ <=> L-Aspartate 4-semialdehyde + NADH + H+ (R01773, EC 1.1.1.3). Catalysed by homoserine dehydrogenase: R2APBS1_0634, R2APBS1_3647. Alternatively: L-Homoserine + NADP+ <=> L-Aspartate 4-semialdehyde + NADPH + H+ (R01775, EC 1.1.1.3). Catalysed by homoserine dehydrogenase: R2APBS1_0634, R2APBS1_3647.
4. L-Homoserine <=> O-Succinyl-L-homoserine. Succinyl-CoA + L-Homoserine <=> CoA + O-Succinyl-L-homoserine (R01777, EC 2.3.1.46). Catalysed by homoserine O-acetyltransferase/O-succinyltransferase: R2APBS1_0632, R2APBS1_2401.
5. O-Succinyl-L-homoserine => L-Cystathionine. O-Succinyl-L-homoserine + L-Cysteine <=> L-Cystathionine + Succinate (R03260, EC 2.5.1.48). Catalysed by cystathionine gamma-synthase: R2APBS1_0633.
6. From the product of step 3: L-Homoserine => O-Phospho-L-homoserine. ATP + L-Homoserine <=> ADP + O-Phospho-L-homoserine (R01771, EC 2.7.1.39). Catalysed by homoserine kinase: R2APBS1_3648.
7. O-Phospho-L-homoserine => L-Cystathionine. Reaction R13363. No gene is listed for this step.
8. L-Cystathionine => L-Homocysteine. Reaction R01286. No gene is listed for this step.
9. L-Homocysteine => L-Methionine. 5-Methyltetrahydrofolate + L-Homocysteine <=> Tetrahydrofolate + L-Methionine (R00946, EC 2.1.1.13). Catalysed by 5-methyltetrahydrofolate--homocysteine methyltransferase: R2APBS1_1262, R2APBS1_1263. Alternatively: 5-Methyltetrahydropteroyltri-L-glutamate + L-Homocysteine <=> Tetrahydropteroyltri-L-glutamate + L-Methionine (R04405, EC 2.1.1.14). Catalysed by 5-methyltetrahydropteroyltriglutamate--homocysteine methyltransferase: R2APBS1_3288.

## Further reactions
  S-Ribosyl-L-homocysteine => L-Homocysteine. S-Ribosyl-L-homocysteine <=> (S)-4,5-Dihydroxypentane-2,3-dione + L-Homocysteine (R01291, EC 4.4.1.21). Catalysed by S-ribosylhomocysteine lyase: R2APBS1_3642.
  L-Cystathionine <=> L-Cysteine. L-Cystathionine + H2O <=> L-Cysteine + Ammonia + 2-Oxobutanoate (R01001, EC 4.4.1.1). Catalysed by cystathionine gamma-lyase: R2APBS1_0575.
  O-Acetyl-L-serine + Hydrogen sulfide => L-Cysteine. O-Acetyl-L-serine + Hydrogen sulfide <=> L-Cysteine + Acetate (R00897, EC 2.5.1.47). Catalysed by cysteine synthase: R2APBS1_0631, R2APBS1_1504, R2APBS1_2294.
  5'-Methylthioadenosine => 5'-S-Methyl-5'-thioinosine. 5'-Methylthioadenosine + H2O <=> 5'-S-Methyl-5'-thioinosine + Ammonia (R09660, EC 3.5.4.31). Catalysed by 5-methylthioadenosine/S-adenosylhomocysteine deaminase: R2APBS1_1191.
  5'-S-Methyl-5'-thioinosine => S-Methyl-5-thio-D-ribose 1-phosphate. 5'-S-Methyl-5'-thioinosine + Orthophosphate <=> Hypoxanthine + S-Methyl-5-thio-D-ribose 1-phosphate (R09668, EC 2.4.2.44). Catalysed by 5'-methylthioinosine phosphorylase: R2APBS1_2224.
  1,2-Dihydroxy-5-(methylthio)pent-1-en-3-one => 3-(Methylthio)propanoate. 1,2-Dihydroxy-5-(methylthio)pent-1-en-3-one + Oxygen <=> 3-(Methylthio)propanoate + Formate + CO (R07363, EC 1.13.11.53). Catalysed by 1,2-dihydroxy-3-keto-5-methylthiopentene dioxygenase: R2APBS1_1376.
  S-Inosyl-L-homocysteine => S-Adenosyl-L-homocysteine. S-Adenosyl-L-homocysteine + H2O <=> S-Inosyl-L-homocysteine + Ammonia (R00193, EC 3.5.4.28). Catalysed by 5-methylthioadenosine/S-adenosylhomocysteine deaminase: R2APBS1_1191.
  L-Homoserine => O-Acetyl-L-homoserine. Acetyl-CoA + L-Homoserine <=> CoA + O-Acetyl-L-homoserine (R01776, EC 2.3.1.31). Catalysed by homoserine O-acetyltransferase/O-succinyltransferase: R2APBS1_0632, R2APBS1_2401.
  O-Acetyl-L-homoserine => L-Homocysteine. O-Acetyl-L-homoserine + Thiosulfate + Thioredoxin + H+ <=> L-Homocysteine + Sulfite + Thioredoxin disulfide + Acetate (R02026). Catalysed by cystathionine gamma-synthase: R2APBS1_0633.
  O-Acetyl-L-homoserine => L-Cystathionine. O-Acetyl-L-homoserine + L-Cysteine <=> L-Cystathionine + Acetate (R03217, EC 2.5.1.48). Catalysed by cystathionine gamma-synthase: R2APBS1_0633.
  O-Succinyl-L-homoserine => 2-Oxobutanoate. O-Succinyl-L-homoserine + H2O <=> 2-Oxobutanoate + Succinate + Ammonia (R00999, EC 2.5.1.48). Catalysed by cystathionine gamma-synthase: R2APBS1_0633.
  2-Oxobutanoate <=> (S)-2-Aminobutanoate. (S)-2-Aminobutanoate + 2-Oxoglutarate <=> 2-Oxobutanoate + L-Glutamate (R10991, EC 2.6.1.42). Catalysed by branched-chain amino acid aminotransferase: R2APBS1_3305, R2APBS1_3652.
  (S)-2-Aminobutanoate => gamma-L-Glutamyl-L-2-aminobutyrate. ATP + L-Glutamate + (S)-2-Aminobutanoate <=> ADP + Orthophosphate + gamma-L-Glutamyl-L-2-aminobutyrate (R10993, EC 6.3.2.2). Catalysed by glutamate---cysteine ligase: R2APBS1_3537.
  O-Succinyl-L-homoserine => L-Homocysteine. O-Succinyl-L-homoserine + Hydrogen sulfide <=> L-Homocysteine + Succinate (R01288, EC 2.5.1.48). Catalysed by cystathionine gamma-synthase: R2APBS1_0633.
  L-Cysteine <=> Pyruvate. L-Cysteine + H2O <=> Hydrogen sulfide + Pyruvate + Ammonia (R00782, EC 4.4.1.1, 4.4.1.28). Catalysed by cystathionine gamma-lyase: R2APBS1_0575; L-cysteine desulfidase: R2APBS1_2884.
  3-Sulfino-L-alanine => 3-Sulfinylpyruvate. 3-Sulfino-L-alanine + 2-Oxoglutarate <=> 3-Sulfinylpyruvate + L-Glutamate (R02619, EC 2.6.1.1). Catalysed by aspartate aminotransferase: R2APBS1_1540.
  Mercaptopyruvate => Pyruvate. Mercaptopyruvate + Thioredoxin <=> Hydrogen sulfide + Pyruvate + Thioredoxin disulfide (R03105, EC 2.8.1.2). Catalysed by thiosulfate/3-mercaptopyruvate sulfurtransferase: R2APBS1_2580.
  L-Cysteine <=> Mercaptopyruvate. L-Cysteine + 2-Oxoglutarate <=> Mercaptopyruvate + Glutamate (R00896, EC 2.6.1.1). Catalysed by aspartate aminotransferase: R2APBS1_1540.
  L-Cysteate <=> 3-Sulfopyruvate. L-Cysteate + 2-Oxoglutarate <=> 3-Sulfopyruvate + L-Glutamate (R02433, EC 2.6.1.1). Catalysed by aspartate aminotransferase: R2APBS1_1540.
  L-Cysteine <=> D-Cysteine (R00903, EC 5.1.1.10). Catalysed by amino-acid racemase: R2APBS1_0621.
  L-Cystine => Thiocysteine. L-Cystine + H2O <=> Pyruvate + Ammonia + Thiocysteine (R02408, EC 4.4.1.1). Catalysed by cystathionine gamma-lyase: R2APBS1_0575.
  L-Serine => Dehydroalanine. L-Serine <=> Dehydroalanine + H2O (R00590, EC 4.3.1.17). Catalysed by L-serine dehydratase: R2APBS1_0643.
  O-Phospho-L-serine <=> 3-Phosphonooxypyruvate. O-Phospho-L-serine + 2-Oxoglutarate <=> 3-Phosphonooxypyruvate + L-Glutamate (R04173, EC 2.6.1.52). Catalysed by phosphoserine aminotransferase: R2APBS1_1613.
  3-Phosphonooxypyruvate <=> 3-Phospho-D-glycerate. 3-Phospho-D-glycerate + NAD+ <=> 3-Phosphonooxypyruvate + NADH + H+ (R01513, EC 1.1.1.95). Catalysed by D-3-phosphoglycerate dehydrogenase / 2-oxoglutarate reductase: R2APBS1_1056.
  O-Phospho-L-serine => L-Cysteine. O-Phospho-L-serine + Hydrogen sulfide <=> L-Cysteine + Orthophosphate (R07274, EC 2.5.1.47). Catalysed by cysteine synthase: R2APBS1_0631, R2APBS1_1504, R2APBS1_2294.
  L-Methionine S-oxide => L-Methionine. L-Methionine + Thioredoxin disulfide + H2O <=> L-Methionine S-oxide + Thioredoxin (R02025, EC 1.8.4.14). Catalysed by L-methionine (R)-S-oxide reductase: R2APBS1_0260.
  (2R)-3-Sulfolactate <=> 3-Sulfopyruvate. (2R)-3-Sulfolactate + NAD+ <=> 3-Sulfopyruvate + NADH + H+ (R07136, EC 1.1.1.37). Catalysed by malate dehydrogenase: R2APBS1_1541.

## Modules complete in this genome
  Methionine degradation (M00035)
  Methionine salvage pathway (M00034)
  Cysteine biosynthesis, homocysteine + serine => cysteine (M00338)
